IgSF CAM signaling - Uloborus diversus
KEGG pathway udv04517
Organism: Uloborus diversus (Eukaryotes > Animals > other Arthropods > Chelicerates)
Derived from the reference map by orthology, which does not show that the pathway is active here.
Only part of this genome's gene assignments is listed here.

Interactions and regulation (reference wiring, genes placed by orthology)
  Key: -> activation, -| inhibition, => induced expression, =| repressed expression, --- binding, -+- dissociation, ..> indirect effect, -/- lost interaction, ... state change.
  129217364 [PTK2]/129219238 [PTK2] -> Src64B
  129217746 [PAK1] -> Cdc42; Mtl/129227236 [RAC1]/129232744 [RAC1]
  sl/129230395 [PLCG1] -> D-myo-Inositol 1,4,5-trisphosphate
  cno -> Rap1/129217317 [RAP1B]
  129216726 [ABL1]/129222372 [ABL1] -| arm (phosphorylation)
  129229624 [SRGAP] -| Cdc42
  Akt -| 129228119 [GSK3B]/129233910 [GSK3B] (phosphorylation)
  129228119 [GSK3B]/129233910 [GSK3B] -| arm (phosphorylation)
  129229624 [SRGAP] -| the complex of 129234547 [MYH9s] + Mlc-c
  the complex of 129222091 [WASL] + mbt/129217746 [PAK1] -> 129227783 [ACTB_G1]
  Cdc42 -> 129217262 [BAIAP2]/129234633 [BAIAP2]
  129217262 [BAIAP2]/129234633 [BAIAP2] -> 129227783 [ACTB_G1] (indirect effect)
  129225189 [ARF6] -> Mtl/129227236 [RAC1]/129232744 [RAC1]
  129216260 [PTPRF] group (129216260 [PTPRF], 129221107 [PTPRF], 129220064 [PTPRS], 129220071 [PTPRS]) --- 129216260 [PTPRF] group
  129216260 [PTPRF] group -> the complex of 129226142 [CASKIN] + 129223244 [CASK]/129231130 [CASK]
  rst --- rst
  rst -> 129235246 [TJP1]; the complex of par-6 + aPKC; 129223244 [CASK]/129231130 [CASK]
  129235246 [TJP1] -> 129221466 [AIP1] (indirect effect)
  129221466 [AIP1] -> 129227783 [ACTB_G1]
  129222091 [WASL] -> Arpc5 group (Arpc5, Arpc4, Arpc3A, Arpc1, Arp3, Arp2, Arpc2) (indirect effect)
  Arpc5 group -> 129227783 [ACTB_G1]
  129220064 [PTPRS]/129220071 [PTPRS] -> arm (dephosphorylation)
  Mtl/129227236 [RAC1]/129232744 [RAC1] -> 129217364 [PTK2]/129219238 [PTK2]; 129216161 [MYLK]/129230383 [MYLK]/129231441 [MYLK] (indirect effect)
  Mtl/129227236 [RAC1]/129232744 [RAC1] -> Actn
  Actn --- 129227783 [ACTB_G1]
  129226580 [PRKCA]/129228497 [PRKCA] -> 129223435 [P38]; 129234479 [JNK]/129235249 [JNK]; rl (indirect effect)
  cno -> Actn; 129226623 [SORBS1]; Vinc; Cdc42
  Actn -> 129227783 [ACTB_G1]
  129226623 [SORBS1] -> 129227783 [ACTB_G1]
  Vinc -> 129227783 [ACTB_G1]
  129223244 [CASK]/129231130 [CASK] -> 129227783 [ACTB_G1] (indirect effect)
  sl/129230395 [PLCG1] -> Calcium cation (indirect effect)
  sl/129230395 [PLCG1] -> rl (indirect effect)
  Pi3K92E group (Pi3K92E, 129220246 [PIK3R1_2_3], 129220248 [PIK3R1_2_3], 129224851 [PIK3R1_2_3], 129228462 [PIK3CA_B_D]) -> Akt (indirect effect)
  129226728 [VAV] -> sl/129230395 [PLCG1] (indirect effect)
  Pi3K92E group -> Pdk1 (indirect effect)
  Pdk1 -> Akt (indirect effect)

Genes
  129216161: myosin light chain kinase, smooth muscle-like isoform X1 [K00907; EC 2.7.11.18]
  129230383: myosin light chain kinase, smooth muscle-like [K00907; EC 2.7.11.18]
  129231441: myosin light chain kinase, smooth muscle-like [K00907; EC 2.7.11.18]
  Pi3K92E (129224238): phosphatidylinositol 4,5-bisphosphate 3-kinase catalytic subunit delta isoform-like [K00922; EC 2.7.1.153]
  129228462: phosphatidylinositol 4,5-bisphosphate 3-kinase catalytic subunit alpha isoform-like [K00922; EC 2.7.1.153]
  129230395: 1-phosphatidylinositol 4,5-bisphosphate phosphodiesterase gamma-1-like [K01116; EC 3.1.4.11]
  sl (129230397): LOW QUALITY PROTEIN: 1-phosphatidylinositol 4,5-bisphosphate phosphodiesterase gamma-1-like [K01116; EC 3.1.4.11]
  arm (129219653): catenin beta 1 [K02105]
  129220246: phosphatidylinositol 3-kinase regulatory subunit alpha-like isoform X1 [K02649]
  129220248: phosphatidylinositol 3-kinase regulatory subunit gamma-like isoform X1 [K02649]
  129224851: phosphatidylinositol 3-kinase regulatory subunit alpha-like [K02649]
  129226580: protein kinase C, brain isozyme-like [K02677; EC 2.7.11.13]
  129228497: protein kinase C, brain isozyme-like isoform X1 [K02677; EC 2.7.11.13]
  129228119: glycogen synthase kinase-3 beta-like isoform X1 [K03083; EC 2.7.11.26]
  129233910: glycogen synthase kinase-3 beta-like [K03083; EC 2.7.11.26]
  vap (129219700): Ras GTPase-activating protein 1 [K04352]
  Rap1 (129228297): Ras-related protein Rap-1A [K04353]
  Cad96Ca (129216949): tyrosine kinase receptor Cad96Ca-like [K04362; EC 2.7.10.1]
  129234182: tyrosine kinase receptor Cad96Ca-like [K04362; EC 2.7.10.1]
  129221477: dual specificity mitogen-activated protein kinase kinase 1-like [K04368; EC 2.7.12.2]
  129224730: dual specificity mitogen-activated protein kinase kinase 1-like [K04368; EC 2.7.12.2]
  rl (129222192): LOW QUALITY PROTEIN: mitogen-activated protein kinase 1-like [K04371; EC 2.7.11.24]
  129227236: LOW QUALITY PROTEIN: ras-related C3 botulinum toxin substrate 1-like [K04392]
  129232744: ras-related protein ced-10-like isoform X1 [K04392]
  Mtl (129234223): ras-related C3 botulinum toxin substrate 1-like [K04392]
  Cdc42 (129228216): cell division control protein 42 [K04393]
  129217746: serine/threonine-protein kinase PAK 1-like [K04409; EC 2.7.11.1]
  129234479: stress-activated protein kinase JNK-like [K04440; EC 2.7.11.24]
  129235249: stress-activated protein kinase JNK-like [K04440; EC 2.7.11.24]
  129223435: LOW QUALITY PROTEIN: mitogen-activated protein kinase 14-like [K04441; EC 2.7.11.24]
  Akt (129226620): RAC serine/threonine-protein kinase-like [K04456; EC 2.7.11.1]
  Appl (129227668): amyloid beta A4 protein [K04520]
  129217262: brain-specific angiogenesis inhibitor 1-associated protein 2-like [K05627]
  129234633: brain-specific angiogenesis inhibitor 1-associated protein 2-like isoform X1 [K05627]
  129221466: membrane-associated guanylate kinase, WW and PDZ domain-containing protein 1-like [K05629]
  129227783: actin, clone 403 [K05692]
  129216260: tyrosine-protein phosphatase Lar-like isoform X1 [K05695; EC 3.1.3.48]
  129221107: tyrosine-protein phosphatase Lar-like [K05695; EC 3.1.3.48]
  Actn (129224437): actinin alpha 1/4 [K05699]
  Vinc (129231317): vinculin [K05700]
  129235246: tight junction protein 1 [K05701]
  cno (129227992): afadin [K05702]
  Src64B (129225436): tyrosine-protein kinase SRK3-like isoform X1 [K05704; EC 2.7.10.2]
  129216999: integrin beta-PS-like isoform X1 [K05719]
  129217754: integrin beta-PS-like [K05719]
  mys (129225084): integrin beta-PS-like [K05719]
  129217364: focal adhesion kinase 1-like [K05725; EC 2.7.10.2]
  129219238: focal adhesion kinase 1-like [K05725; EC 2.7.10.2]
  129217186: tyrosine-protein kinase CSK-like [K05728; EC 2.7.10.4]
  129226728: guanine nucleotide exchange factor VAV [K05730]
  mbt (129221939): serine/threonine-protein kinase PAK mbt-like isoform X1 [K05734; EC 2.7.11.1]
  Arpc5 (129219452): actin related protein 2/3 complex, subunit 5 [K05754]
  Arpc4 (129220123): actin related protein 2/3 complex, subunit 4 [K05755]
  Arpc3A (129219974): actin related protein 2/3 complex, subunit 3 [K05756]
  Arpc1 (129230066): actin related protein 2/3 complex, subunit 1A/1B [K05757]
  Arpc2 (129234134): actin related protein 2/3 complex, subunit 2 [K05758]
  aPKC (129221907): LOW QUALITY PROTEIN: atypical protein kinase C-like [K06069; EC 2.7.11.13]
  129226623: sorbin and SH3 domain containing protein 1 [K06086]
  par-6 (129226064): partitioning defective protein 6 [K06093]
  129223244: peripheral plasma membrane protein CASK-like [K06103; EC 2.7.11.1]
  129231130: peripheral plasma membrane protein CASK-like [K06103; EC 2.7.11.1]
  alpha-Spec (129225834): spectrin alpha, non-erythrocytic (fodrin) [K06114]
  129224679: LOW QUALITY PROTEIN: spectrin beta chain-like [K06115]
  129226616: spectrin beta chain, non-erythrocytic 5-like [K06115]
  129232194: spectrin beta chain, non-erythrocytic 5-like [K06115]
  Pdk1 (129223362): LOW QUALITY PROTEIN: 3-phosphoinositide-dependent protein kinase 1-like [K06276; EC 2.7.11.1]
  129225937: fasciclin-2-like isoform X1 [K06491]
  129228153: fasciclin-2-like isoform X1 [K06491]
  129216726: tyrosine-protein kinase Abl-like [K06619; EC 2.7.10.2]
  129222372: tyrosine-protein kinase Abl-like [K06619; EC 2.7.10.2]
  129220064: receptor-type tyrosine-protein phosphatase T-like [K06778; EC 3.1.3.48]
  129220071: receptor-type tyrosine-protein phosphatase T-like [K06778; EC 3.1.3.48]
  sli (129220172): slit 2 [K06839]
  129228082: netrin 1 [K06843]
  csw (129229633): tyrosine-protein phosphatase non-receptor type 11-like [K07293; EC 3.1.3.48]
  129220293: tubulin alpha-8 chain-like [K07374]
  129232966: tubulin alpha chain, testis-specific-like [K07374]
  129227854: tubulin beta chain-like [K07375]
  129231078: neuroligin-4, X-linked-like isoform X1 [K07378]
  Nrx-IV (129217033): contactin associated protein-like 2 [K07380]
  129229624: SLIT-ROBO Rho GTPase activating protein [K07526]
  129217317: Ras-related protein Rap-1B [K07836]
  129225189: ADP-ribosylation factor 6-like [K07941]
  129234547: LOW QUALITY PROTEIN: myosin heavy chain, non-muscle-like [K10352]
  Mlc-c (129234432): myosin light chain 6 [K12751]
  Arp2 (129222608): actin-related protein 2 [K17260]
  Arp3 (129221506): actin-related protein 3 [K18584]
  Grip (129218821): glutamate receptor-interacting protein [K20251]
  129226142: CASK-interacting protein [K21952]
  129222091: neural Wiskott-Aldrich syndrome protein [K23612]
  rst (129227372): Kirrel/Neph family protein [K25874]
